Riboflavin biosynthesis in Haloferax massiliensis

Class: Cofactor biosynthesis. Proteins placed by automatic annotation (unreviewed entries).

Sub-pathway: 2-hydroxy-3-oxobutyl phosphate from D-ribulose 5-phosphate
Step 1 of 1: 3,4-dihydroxy-2-butanone-4-phosphate synthase (EC 4.1.99.12). Genes: ribBA (BN996_02678, A0A0D6JTG0)
  D-ribulose 5-phosphate = (2S)-2-hydroxy-3-oxobutyl phosphate + formate + H(+) [RHEA:18457]

Sub-pathway: riboflavin from 2-hydroxy-3-oxobutyl phosphate and 5-amino-6-(D-ribitylamino)uracil
Step 1 of 2: 6,7-dimethyl-8-ribityllumazine synthase (EC 2.5.1.78). Genes: ribH (BN996_02026, A0A0D6JRT5)
  (2S)-2-hydroxy-3-oxobutyl phosphate + 5-amino-6-(D-ribitylamino)uracil = 6,7-dimethyl-8-(1-D-ribityl)lumazine + phosphate + 2 H2O + H(+) [RHEA:26152]

Not placed at a step:
Member: 2,5-diamino-6-(ribosylamino)-4(3H)-pyrimidinone 5'-phosphate reductase (EC 1.1.1.302). Genes: ribD (BN996_01639, A0A0D6JQG4)
  2,5-diamino-6-(1-D-ribitylamino)pyrimidin-4(3H)-one 5'-phosphate + NADP(+) = 2,5-diamino-6-(1-D-ribosylamino)pyrimidin-4(3H)-one 5'-phosphate + NADPH + H(+) [RHEA:27278]
  2,5-diamino-6-(1-D-ribitylamino)pyrimidin-4(3H)-one 5'-phosphate + NAD(+) = 2,5-diamino-6-(1-D-ribosylamino)pyrimidin-4(3H)-one 5'-phosphate + NADH + H(+) [RHEA:27274]
